Fatty acid beta-oxidation in Geotrypetes seraphini

Class: Lipid metabolism. Proteins placed by automatic annotation (unreviewed entries).

Member: carnitine O-palmitoyltransferase (EC 2.3.1.21). Genes: CPT1A (A0A6P8QBQ9), CPT1B (A0A6P8SE12), CPT1C (A0A6P8SEH1)
  (R)-carnitine + hexadecanoyl-CoA = O-hexadecanoyl-(R)-carnitine + CoA [RHEA:12661]
Member: enoyl-CoA hydratase (EC 4.2.1.17); long-chain-3-hydroxyacyl-CoA dehydrogenase (EC 1.1.1.211). Genes: HADHA (A0A6P8QD64)
  a (3S)-3-hydroxyacyl-CoA = a (2E)-enoyl-CoA + H2O [RHEA:16105]
  a 4-saturated-(3S)-3-hydroxyacyl-CoA = a (3E)-enoyl-CoA + H2O [RHEA:20724]
  (3S)-hydroxyhexadecanoyl-CoA + NAD(+) = 3-oxohexadecanoyl-CoA + NADH + H(+) [RHEA:31159]
  (3S)-hydroxydecanoyl-CoA + NAD(+) = 3-oxodecanoyl-CoA + NADH + H(+) [RHEA:31187]
  (3S)-hydroxyoctanoyl-CoA + NAD(+) = 3-oxooctanoyl-CoA + NADH + H(+) [RHEA:31195]
  (3S)-hydroxyhexadecanoyl-CoA = (2E)-hexadecenoyl-CoA + H2O [RHEA:31163]
  (3S)-hydroxytetradecanoyl-CoA + NAD(+) = 3-oxotetradecanoyl-CoA + NADH + H(+) [RHEA:31167]
  (3S)-3-hydroxydodecanoyl-CoA + NAD(+) = 3-oxododecanoyl-CoA + NADH + H(+) [RHEA:31179]
  (3S)-3-hydroxydodecanoyl-CoA = (2E)-dodecenoyl-CoA + H2O [RHEA:31075]
  (3S)-hydroxyoctanoyl-CoA = (2E)-octenoyl-CoA + H2O [RHEA:31199]
  a long-chain (3S)-3-hydroxy fatty acyl-CoA + NAD(+) = a long-chain 3-oxo-fatty acyl-CoA + NADH + H(+) [RHEA:52656]
  1'-[1,2-di-(9Z,12Z-octadecadienoyl)-sn-glycero-3-phospho]-3'-[1-(9Z,12Z-octadecadienoyl)-sn-glycero-3-phospho]-glycerol + (9Z,12Z)-octadecadienoyl-CoA = 1',3'-bis-[1,2-di-(9Z,12Z-octadecadienoyl)-sn-glycero-3-phospho]-glycerol + CoA [RHEA:43672]
  1'-[1,2-di-(9Z,12Z-octadecadienoyl)-sn-glycero-3-phospho]-3'-[1-(9Z,12Z-octadecadienoyl)-sn-glycero-3-phospho]-glycerol + (9Z)-octadecenoyl-CoA = 1'-[1,2-di-(9Z,12Z-octadecadienoyl)-sn-glycero-3-phospho]-3'-[1-(9Z,12Z-octadecadienoyl)-2-(9Z-octadecenoyl)-sn-glycero-3-phospho]-glycerol + CoA [RHEA:43676]
  1'-[1,2-di-(9Z,12Z-octadecadienoyl)-sn-glycero-3-phospho]-3'-[1-(9Z,12Z-octadecadienoyl)-sn-glycero-3-phospho]-glycerol + hexadecanoyl-CoA = 1'-[1,2-di-(9Z,12Z-octadecadienoyl)-sn-glycero-3-phospho]-3'-[1-(9Z,12Z-octadecadienoyl)-2-hexadecanoyl-sn-glycero-3-phospho]-glycerol + CoA [RHEA:43680]
Member: carnitine O-octanoyltransferase (EC 2.3.1.137). Genes: CROT (A0A6P8PE17)
  octanoyl-CoA + (R)-carnitine = O-octanoyl-(R)-carnitine + CoA [RHEA:17177]
  4,8-dimethylnonanoyl-CoA + (R)-carnitine = O-4,8-dimethylnonanoyl-(R)-carnitine + CoA [RHEA:44860]
Member: 3-hydroxyacyl-CoA dehydrogenase (EC 1.1.1.35); enoyl-CoA hydratase (EC 4.2.1.17); Delta(3)-Delta(2)-enoyl-CoA isomerase (EC 5.3.3.8). Genes: EHHADH (A0A6P8REG1)
  a (3S)-3-hydroxyacyl-CoA + NAD(+) = a 3-oxoacyl-CoA + NADH + H(+) [RHEA:22432]
  a 4-saturated-(3S)-3-hydroxyacyl-CoA = a (3E)-enoyl-CoA + H2O [RHEA:20724]
  a (3E)-enoyl-CoA = a 4-saturated (2E)-enoyl-CoA [RHEA:45228]
  a (3Z)-enoyl-CoA = a 4-saturated (2E)-enoyl-CoA [RHEA:45900]
  (3S)-hydroxyhexadecanoyl-CoA + NAD(+) = 3-oxohexadecanoyl-CoA + NADH + H(+) [RHEA:31159]
  (3S)-hydroxyhexanoyl-CoA = (2E)-hexenoyl-CoA + H2O [RHEA:30547]
  (3S)-hydroxydecanoyl-CoA = (2E)-decenoyl-CoA + H2O [RHEA:31191]
  (3S)-hydroxydecanoyl-CoA + NAD(+) = 3-oxodecanoyl-CoA + NADH + H(+) [RHEA:31187]
  (3E)-decenoyl-CoA = (2E)-decenoyl-CoA [RHEA:45752]
  (3E)-hexenoyl-CoA = (2E)-hexenoyl-CoA [RHEA:45736]
  (3S)-hydroxyhexadecanoyl-CoA = (2E)-hexadecenoyl-CoA + H2O [RHEA:31163]
  (3E,5Z)-tetradecadienoyl-CoA = (2E,5Z)-tetradecadienoyl-CoA [RHEA:47464]
  (3E,5Z)-octadienoyl-CoA = (2E,5Z)-octadienoyl-CoA [RHEA:49932]
  (3Z)-hexenoyl-CoA = (2E)-hexenoyl-CoA [RHEA:45748]
  (3S)-hydroxyhexadecanedioyl-CoA + NAD(+) = 3-oxohexadecanedioyl-CoA + NADH + H(+) [RHEA:40267]
  (2E)-hexadecenedioyl-CoA + H2O = (3S)-hydroxyhexadecanedioyl-CoA [RHEA:40259]
  (2S,3S)-3-hydroxy-2-methylbutanoyl-CoA = (2E)-2-methylbut-2-enoyl-CoA + H2O [RHEA:31119]
Member: 3-hydroxyacyl-CoA dehydrogenase (EC 1.1.1.35); enoyl-CoA hydratase (EC 4.2.1.17); Delta(3)-Delta(2)-enoyl-CoA isomerase (EC 5.3.3.8). Genes: EHHADH (A0A6P8QVP1)
  a (3S)-3-hydroxyacyl-CoA + NAD(+) = a 3-oxoacyl-CoA + NADH + H(+) [RHEA:22432]
  a 4-saturated-(3S)-3-hydroxyacyl-CoA = a (3E)-enoyl-CoA + H2O [RHEA:20724]
  a (3E)-enoyl-CoA = a 4-saturated (2E)-enoyl-CoA [RHEA:45228]
  a (3Z)-enoyl-CoA = a 4-saturated (2E)-enoyl-CoA [RHEA:45900]
  (3S)-hydroxyhexadecanoyl-CoA + NAD(+) = 3-oxohexadecanoyl-CoA + NADH + H(+) [RHEA:31159]
  (3S)-hydroxyhexanoyl-CoA = (2E)-hexenoyl-CoA + H2O [RHEA:30547]
  (3S)-hydroxydecanoyl-CoA = (2E)-decenoyl-CoA + H2O [RHEA:31191]
  (3S)-hydroxydecanoyl-CoA + NAD(+) = 3-oxodecanoyl-CoA + NADH + H(+) [RHEA:31187]
  (3E)-decenoyl-CoA = (2E)-decenoyl-CoA [RHEA:45752]
  (3E)-hexenoyl-CoA = (2E)-hexenoyl-CoA [RHEA:45736]
  (3S)-hydroxyhexadecanoyl-CoA = (2E)-hexadecenoyl-CoA + H2O [RHEA:31163]
  (3E,5Z)-octadienoyl-CoA = (2E,5Z)-octadienoyl-CoA [RHEA:49932]
  (3Z)-hexenoyl-CoA = (2E)-hexenoyl-CoA [RHEA:45748]
  (3E,5Z)-tetradecadienoyl-CoA = (2E,5Z)-tetradecadienoyl-CoA [RHEA:47464]
  (2E)-hexadecenedioyl-CoA + H2O = (3S)-hydroxyhexadecanedioyl-CoA [RHEA:40259]
  (2S,3S)-3-hydroxy-2-methylbutanoyl-CoA = (2E)-2-methylbut-2-enoyl-CoA + H2O [RHEA:31119]
  (3S)-hydroxyhexadecanedioyl-CoA + NAD(+) = 3-oxohexadecanedioyl-CoA + NADH + H(+) [RHEA:40267]
Member. Genes: ECH1 (A0A6P8S535)
  (3E,5Z)-octadienoyl-CoA = (2E,4E)-octadienoyl-CoA [RHEA:45244]
  (3E,5Z,8Z,11Z,14Z)-eicosapentaenoyl-CoA = (2E,4E,8Z,11Z,14Z)-eicosapentaenoyl-CoA [RHEA:45224]
Other members. Genes: HSD17B4 (A0A6P8PLV9)
